1,6-anhydro-N-acetylmuramate degradation in Nitrospira lenta

Class: Amino-sugar metabolism. Proteins placed by automatic annotation (unreviewed entries).

Member: anhydro-N-acetylmuramic acid kinase (EC 2.7.1.170). Genes: anmK (NITLEN_11106, A0A330L2Q2)
  1,6-anhydro-N-acetyl-beta-muramate + ATP + H2O = N-acetyl-D-muramate 6-phosphate + ADP + H(+) [RHEA:24952]
